Type X secretion system in Fluviibacter phosphoraccumulans ICHIAU1

Genome GCF_009938305.1 (Betaproteobacteria); 1 of 6 orthologous groups present.

- ZliS, Type X secretion system component, combines lysozyme-like N-acetylmuramidase GH108 and peptidoglycan hydrolase domains (COG3926): ICHIAU1_RS00430 (WP_272482874.1, 165 aa)
Not found in this genome: ChiW (COG6077), ChiX (COG6078), ChiY (COG6079), ChiZ (COG6080), LydA (COG6081)
